Complex: Predicted complex CYP2C18-CYP2C19-CYP2C9-SLC75A1 and others
Organism: Homo sapiens
Complex Portal accession: CPX-17027

Components:
- TOMM40 (Mitochondrial import receptor subunit TOM40 homolog, UniProt O96008)
- CYP2C9 (Cytochrome P450 2C9, UniProt P11712)
- CYP2C18 (Cytochrome P450 2C18, UniProt P33260)
- CYP2C19 (Cytochrome P450 2C19, UniProt P33261)
- SLC75A1 (Solute carrier family 75 member 1, UniProt Q14728)

hu.MAP: huMAP3_09742.1
Evidence: machine learning method evidence used in automatic assertion (ECO:0008004)